Organism: Pengzhenrongella sicca. Proteins placed by automatic annotation (unreviewed entries).

Sub-pathway: IMP from 5-formamido-1-(5-phospho-D-ribosyl)imidazole-4-carboxamide
Step 1 of 1: IMP cyclohydrolase (EC 3.5.4.10); phosphoribosylaminoimidazolecarboxamide formyltransferase (EC 2.1.2.3). Genes: purH (J4E96_02820, A0A8A4ZHH1)
  IMP + H2O = 5-formamido-1-(5-phospho-D-ribosyl)imidazole-4-carboxamide [RHEA:18445]
  (6R)-10-formyltetrahydrofolate + 5-amino-1-(5-phospho-beta-D-ribosyl)imidazole-4-carboxamide = 5-formamido-1-(5-phospho-D-ribosyl)imidazole-4-carboxamide + (6S)-5,6,7,8-tetrahydrofolate [RHEA:22192]

Sub-pathway: N(1)-(5-phospho-D-ribosyl)glycinamide from 5-phospho-alpha-D-ribose 1-diphosphate
Step 1 of 2: amidophosphoribosyltransferase (EC 2.4.2.14). Genes: purF (J4E96_00990, A0A8A4ZCE7)
  5-phospho-beta-D-ribosylamine + L-glutamate + diphosphate = 5-phospho-alpha-D-ribose 1-diphosphate + L-glutamine + H2O [RHEA:14905]

Sub-pathway: N(2)-formyl-N(1)-(5-phospho-D-ribosyl)glycinamide from N(1)-(5-phospho-D-ribosyl)glycinamide (10-formyl THF route)
Step 1 of 1: phosphoribosylglycinamide formyltransferase 1 (EC 2.1.2.2). Genes: purN (J4E96_02815, A0A8A4ZF97)
  N(1)-(5-phospho-beta-D-ribosyl)glycinamide + (6R)-10-formyltetrahydrofolate = N(2)-formyl-N(1)-(5-phospho-beta-D-ribosyl)glycinamide + (6S)-5,6,7,8-tetrahydrofolate + H(+) [RHEA:15053]

Sub-pathway: N(2)-formyl-N(1)-(5-phospho-D-ribosyl)glycinamide from N(1)-(5-phospho-D-ribosyl)glycinamide (formate route)
Step 1 of 1: phosphoribosylglycinamide formyltransferase 2 (EC 6.3.1.21). Genes: purT (J4E96_03915, A0A8A4ZFI8)
  N(1)-(5-phospho-beta-D-ribosyl)glycinamide + formate + ATP = N(2)-formyl-N(1)-(5-phospho-beta-D-ribosyl)glycinamide + ADP + phosphate + H(+) [RHEA:24829]

Sub-pathway: 5-amino-1-(5-phospho-D-ribosyl)imidazole from N(2)-formyl-N(1)-(5-phospho-D-ribosyl)glycinamide
Step 1 of 2: phosphoribosylformylglycinamidine synthase (EC 6.3.5.3). Genes: purS (J4E96_00795, A0A8A4ZEA4), purL (J4E96_00965, A0A8A4ZED4)
  N(2)-formyl-N(1)-(5-phospho-beta-D-ribosyl)glycinamide + L-glutamine + ATP + H2O = 2-formamido-N(1)-(5-O-phospho-beta-D-ribosyl)acetamidine + L-glutamate + ADP + phosphate + H(+) [RHEA:17129]
Step 1 of 2: phosphoribosylformylglycinamidine synthase (EC 6.3.5.3); glutaminase (EC 3.5.1.2). Genes: purQ (J4E96_00800, A0A8A4ZGI1)
  N(2)-formyl-N(1)-(5-phospho-beta-D-ribosyl)glycinamide + L-glutamine + ATP + H2O = 2-formamido-N(1)-(5-O-phospho-beta-D-ribosyl)acetamidine + L-glutamate + ADP + phosphate + H(+) [RHEA:17129]
  L-glutamine + H2O = L-glutamate + NH4(+) [RHEA:15889]
Step 2 of 2: phosphoribosylformylglycinamidine cyclo-ligase (EC 6.3.3.1). Genes: purM (J4E96_00995, A0A8A4ZGR7)
  2-formamido-N(1)-(5-O-phospho-beta-D-ribosyl)acetamidine + ATP = 5-amino-1-(5-phospho-beta-D-ribosyl)imidazole + ADP + phosphate + H(+) [RHEA:23032]

Sub-pathway: 5-amino-1-(5-phospho-D-ribosyl)imidazole-4-carboxylate from 5-amino-1-(5-phospho-D-ribosyl)imidazole (N5-CAIR route)
Step 1 of 2: 5-(carboxyamino)imidazole ribonucleotide synthase (EC 6.3.4.18). Genes: purK (J4E96_04200, A0A8A4ZKV9)
  5-amino-1-(5-phospho-beta-D-ribosyl)imidazole + hydrogencarbonate + ATP = 5-carboxyamino-1-(5-phospho-D-ribosyl)imidazole + ADP + phosphate + 2 H(+) [RHEA:19317]
Step 2 of 2: 5-(carboxyamino)imidazole ribonucleotide mutase (EC 5.4.99.18). Genes: purE (J4E96_04210, A0A8A4ZGV2)
  5-carboxyamino-1-(5-phospho-D-ribosyl)imidazole + H(+) = 5-amino-1-(5-phospho-D-ribosyl)imidazole-4-carboxylate [RHEA:13193]

Sub-pathway: 5-amino-1-(5-phospho-D-ribosyl)imidazole-4-carboxamide from 5-amino-1-(5-phospho-D-ribosyl)imidazole-4-carboxylate
Step 1 of 2: phosphoribosylaminoimidazolesuccinocarboxamide synthase (EC 6.3.2.6); phosphoribosylamine--glycine ligase (EC 6.3.4.13). Genes: purD (J4E96_00780, A0A8A4ZCL9)
  5-amino-1-(5-phospho-D-ribosyl)imidazole-4-carboxylate + L-aspartate + ATP = (2S)-2-[5-amino-1-(5-phospho-beta-D-ribosyl)imidazole-4-carboxamido]succinate + ADP + phosphate + 2 H(+) [RHEA:22628]
  5-phospho-beta-D-ribosylamine + glycine + ATP = N(1)-(5-phospho-beta-D-ribosyl)glycinamide + ADP + phosphate + H(+) [RHEA:17453]
Step 2 of 2: adenylosuccinate lyase (EC 4.3.2.2). Genes: purB (J4E96_19690, A0A8A4ZL24)
  N(6)-(1,2-dicarboxyethyl)-AMP = fumarate + AMP [RHEA:16853]
  (2S)-2-[5-amino-1-(5-phospho-beta-D-ribosyl)imidazole-4-carboxamido]succinate = 5-amino-1-(5-phospho-beta-D-ribosyl)imidazole-4-carboxamide + fumarate [RHEA:23920]

Sub-pathway: formate from 10-formyl-5,6,7,8-tetrahydrofolate
Step 1 of 1: formyltetrahydrofolate deformylase (EC 3.5.1.10). Genes: purU (J4E96_02860, A0A8A4ZHD3)
  (6R)-10-formyltetrahydrofolate + H2O = (6S)-5,6,7,8-tetrahydrofolate + formate + H(+) [RHEA:19833]

Pathway: IMP biosynthesis via de novo pathway (purine metabolism) in Pengzhenrongella sicca.
